RNA processing > pre-mRNA splicing > U2-type-intron-specific major spliceosome > U2 small nuclear ribonucleoprotein particle (snRNP) > splicing factor 3B complex
Setaria italica, MapMan bin assignment (PLAZA 5.0)

Identifier: 16.2.1.2.4
Parent bin: RNA processing > pre-mRNA splicing > U2-type-intron-specific major spliceosome > U2 small nuclear ribonucleoprotein particle (snRNP)
Child terms with annotated genes: RNA processing > pre-mRNA splicing > U2-type-intron-specific major spliceosome > U2 small nuclear ribonucleoprotein particle (snRNP) > splicing factor 3B complex > component SF3B1 (1); RNA processing > pre-mRNA splicing > U2-type-intron-specific major spliceosome > U2 small nuclear ribonucleoprotein particle (snRNP) > splicing factor 3B complex > component SF3B2 (2); RNA processing > pre-mRNA splicing > U2-type-intron-specific major spliceosome > U2 small nuclear ribonucleoprotein particle (snRNP) > splicing factor 3B complex > component SF3B3 (2); RNA processing > pre-mRNA splicing > U2-type-intron-specific major spliceosome > U2 small nuclear ribonucleoprotein particle (snRNP) > splicing factor 3B complex > component SF3B4 (1); RNA processing > pre-mRNA splicing > U2-type-intron-specific major spliceosome > U2 small nuclear ribonucleoprotein particle (snRNP) > splicing factor 3B complex > component SF3B5 (2); RNA processing > pre-mRNA splicing > U2-type-intron-specific major spliceosome > U2 small nuclear ribonucleoprotein particle (snRNP) > splicing factor 3B complex > component SF3B6 (1)

RNA processing > pre-mRNA splicing > U2-type-intron-specific major spliceosome > U2 small nuclear ribonucleoprotein particle (snRNP) > splicing factor 3B complex > component SF3B1 (1):
- Seita.1G090100

RNA processing > pre-mRNA splicing > U2-type-intron-specific major spliceosome > U2 small nuclear ribonucleoprotein particle (snRNP) > splicing factor 3B complex > component SF3B2 (2):
Seita.4G290900, Seita.1G375000

RNA processing > pre-mRNA splicing > U2-type-intron-specific major spliceosome > U2 small nuclear ribonucleoprotein particle (snRNP) > splicing factor 3B complex > component SF3B3 (2):
- Seita.1G093800
- Seita.9G555800

RNA processing > pre-mRNA splicing > U2-type-intron-specific major spliceosome > U2 small nuclear ribonucleoprotein particle (snRNP) > splicing factor 3B complex > component SF3B4 (1):
- Seita.9G233500

RNA processing > pre-mRNA splicing > U2-type-intron-specific major spliceosome > U2 small nuclear ribonucleoprotein particle (snRNP) > splicing factor 3B complex > component SF3B5 (2):
- Seita.6G165900
- Seita.2G361100

RNA processing > pre-mRNA splicing > U2-type-intron-specific major spliceosome > U2 small nuclear ribonucleoprotein particle (snRNP) > splicing factor 3B complex > component SF3B6 (1):
- Seita.9G040800
